Organism: Rattus norvegicus (translated from human by orthology)

Regulation collected from pathway and interaction resources:
- Creb1 (Cyclic AMP-responsive element-binding protein 1) activates (majority of sources) or inhibits [this gene product] [ACSN, BioGRID, CA1, Cui2007, DIP, DOMINO, HINT, HPRD, Lit-BM-17, NetPath, SPIKE, Wang; PMID 9829964, 12198160, 18599546, 27789289, 36477795, 7870178, 7870179, 8004670, 8413673, 16799563, 7913207, 17476304, 10848610, 10866654, 11259575, 12196545, 15073328, 15454081, 15585582, 15691881, 16007092, 17209043, 17707401, 20541704, 23651431, 8028671, 8663317, 9413984, 9786917, 11313407, 11564156, 12933667, 20403362, 11123304, 11483993]
- Irf3 activates [this gene product] [BioGRID, DIP, HINT, HPRD, InnateDB, IntAct, KEGG-MEDICUS, Lit-BM-17, SPIKE; PMID 10521456, 14668346, 15107417, 15502848, 17015689, 23824799, 26773386, 9566918, 16154084, 23746807, 12473110, 16154077, 17761676, 18309294, 20581830, 21903422, 27302953, 32826280, 10024886, 10082512, 11314014, 15582653, 16155125, 17126870, 17138826, 17296604, 19218087, 25002588, 9660935, 25733689, 9488451]
- Rela activates or inhibits [this gene product] [BioGRID, CancerCellMap, Cui2007, HINT, HPRD, InnateDB, IntAct, Lit-BM-17, NetPath, SIGNOR, SPIKE, Wang; PMID 10542243, 15806143, 17362989, 19158360, 12881425, 10235267, 10454579, 11931769, 12163591, 12789342, 14597638, 16007092, 16291753, 21483817, 9096323, 9548485, 9659924, 9806899, 17138826, 17296604, 15140884, 17434128, 18241676, 25314079, 25733689, 15334063, 10207072, 16713569]
- Smad3 (SMAD family member 3) activates [this gene product] [HINT, HPRD, InnateDB, Lit-BM-17, NetPath, Wang; PMID 10497242, 15750622, 17283070, 33323411, 15467747, 15849193, 15990875, 18003620, 19589780, 9679056, 9679060]
- Smad2 (SMAD family member 2) activates [this gene product] [HINT, HPRD, Lit-BM-17, SPIKE, Wang; PMID 15750622, 17283070, 33323411, 9679056, 15231748, 16751102, 18003620, 20403362]
- A6IK16 inhibits [this gene product] [BioGRID, HINT, HPRD, Lit-BM-17, SPIKE; PMID 11264541, 11607033, 15994095, 16456924, 10823891, 17500595, 16713569]
- Chuk activates [this gene product] [CancerCellMap, HINT, HPRD, InnateDB, Lit-BM-17, NetPath, PhosphoPoint, PhosphoSite, REACH, RLIMS-P, SIGNOR, SPIKE, Sparser, Wang, dbPTM, iPTMnet; PMID 12789342, 14597638, 17434128, 21674813, 22435559, 27220480, 17145710]
- Kat2b activates [this gene product] [Cui2007, HINT, HPRD, IntAct, Lit-BM-17, SPIKE, Wang; PMID 11864601, 8684459, 9267036, 9445475, 9687513, 9687573, 17496784]
- Ctnnb1 activates or inhibits [this gene product] [BioGRID, Cui2007, HINT, HPRD, KEGG, Lit-BM-17, SPIKE, Wang; PMID 16476742, 21751375, 23273993, 11973335, 18347063, 10769018]
- Khdrbs1 (KH domain-containing, RNA-binding, signal transduction-associated protein 1) inhibits [this gene product] [BioGRID, Cui2007, HINT, HPRD, Lit-BM-17, SIGNOR, SPIKE, Wang; PMID 15021911, 12496368, 32238831, 17891136, 16713569]
- Ncoa2 inhibits [this gene product] [HINT, HPRD, Lit-BM-17, SPIKE, Wang; PMID 15657427, 15987788, 9430642, 9192892, 17145710]
- Tdg activates [this gene product] [BioGRID, HINT, HPRD, SPIKE, Wang; PMID 24748645, 11864601, 17060459, 28680062, 17129768]
- Atf4 (Cyclic AMP-dependent transcription factor ATF-4) inhibits [this gene product] [BioGRID, HINT, KEGG, Lit-BM-17, Wang; PMID 9295363, 10350644, 11564156, 25241761]
- Carm1 (Histone-arginine methyltransferase CARM1) activates [this gene product] [BioGRID, Cui2007, HINT, HPRD, HPRD-phos, Lit-BM-17, Wang; PMID 12374746, 11701890, 15731352, 17043108]
- Csnk2a1 (Casein kinase II subunit alpha) acts on [this gene product] [HINT, HPRD, Lit-BM-17, PhosphoPoint; PMID 35271311, 9685505, 16051665]
- Mapk3 (Mitogen-activated protein kinase 3) acts on [this gene product] [HINT, PhosphoSite, iPTMnet; PMID 18443043, 29259132, 21751375]
- Prkca inhibits [this gene product] [HPRD, NetworKIN, PhosphoSite, SIGNOR, phosphoELM; PMID 11463380, 17570479, 20577053]
- A0A8I6AJT7 inhibits [this gene product] [HINT, HPRD, Wang; PMID 15957955, 28680062]
- Akt1 (RAC-alpha serine/threonine-protein kinase) activates [this gene product] [HINT, PhosphoSite, Wang, iPTMnet; PMID 19995607, 23434580]
- Csnk2a2 acts on [this gene product] [HINT, HPRD, PhosphoPoint; PMID 35271311, 9685505]
- Fgfr1 activates [this gene product] [HPRD, Lit-BM-17, PhosphoPoint, Wang; PMID 15929978, 25241761]
- Hdac3 inhibits [this gene product] [HPRD, SPIKE; PMID 16528103, 18241676]
- Mapk1 activates [this gene product] [BioGRID, CA1, Cui2007, HINT, PhosphoSite, Wang, iPTMnet; PMID 8941362, 29259132]
- Nfkb1 activates [this gene product] [CA1, Cui2007, Macrophage, Wang; PMID 9660950, 16835236]
- Rps6ka1 acts on [this gene product] [BioGRID, HPRD, PhosphoPoint; PMID 12540838, 8756728]
- Smad4 (SMAD family member 4) activates [this gene product] [Cui2007, HPRD, NetPath, Wang; PMID 9679056, 9679060]
- Spi1 acts on [this gene product] [HPRD, SPIKE; PMID 10050886, 8456286]
- Srcap activates [this gene product] [HINT, HPRD, Lit-BM-17, Wang; PMID 10347196, 11581372]
- Ss18l1 activates [this gene product] [HPRD, SIGNOR; PMID 14716005, 15488321]
- A0A0G2K331 inhibits [this gene product] [ACSN, KEGG, Wang; PMID 9829964]
- A6K0T7 inhibits [this gene product] [ACSN, Wang; PMID 9829964]
- Acvr1 (Activin receptor type-1) acts on [this gene product] [HPRD, PhosphoPoint; PMID 9267036]
- Atr acts on [this gene product] [SPIKE; PMID 18077418]
- Camk4 (Calcium/calmodulin-dependent protein kinase type IV) activates [this gene product] [HPRD, HPRD-phos, KEGG, PhosphoPoint, PhosphoSite, SIGNOR, iPTMnet, phosphoELM; PMID 11970865]
- Csk (Tyrosine-protein kinase CSK) acts on [this gene product] [Cui2007, HPRD, PhosphoPoint; PMID 10801129]
- Eid1 inhibits [this gene product] [SIGNOR; PMID 11073989]
- Gak acts on [this gene product] [HPRD, PhosphoPoint; PMID 15752756]
- Hdac1 (Histone deacetylase 1) activates [this gene product] [HPRD, Wang; PMID 16528103]
- Khdrbs2 (KH domain-containing, RNA-binding, signal transduction-associated protein 2) inhibits [this gene product] [CA1; PMID 12496368]
- Nlk (Serine/threonine-protein kinase NLK) inhibits [this gene product] [HPRD, PhosphoPoint, Wang; PMID 14720327]
- Nlkl1 inhibits [this gene product] [HPRD, PhosphoPoint, Wang; PMID 14720327]
- Prkaca activates [this gene product] [CA1, Cui2007, Wang; PMID 15299023]
- Prkcd acts on [this gene product] [HPRD, HPRD-phos, PhosphoPoint, PhosphoSite, SIGNOR, iPTMnet, phosphoELM; PMID 11463380]
- Rps6ka3 acts on [this gene product] [HPRD, PhosphoPoint; PMID 11564891]
- Rps6ka5 acts on [this gene product] [HPRD, PhosphoPoint; PMID 12569367]
- Runx2 activates [this gene product] [SIGNOR; PMID 20551513]
- Signalling regulators without a cited paper, each activates [this gene product]: A0A8I6AIZ9, A0A8I6GCP2, A6JJR8, A6KCA8, ENSRNOG00000066746, Fzd1, Lrp6, Mir100hgl, Prkacb, Prkx, Tgfb1 [Wang]; Camk2a, Mknk2 [KEGG]
- Signalling regulators without a cited paper, each acts on [this gene product]: A6J4J4 [SPIKE]; Camkk1 [HPRD, phosphoELM]; Prkcb, Prkce, Prkcg [HPRD, PhosphoSite, phosphoELM]
- Signalling regulators without a cited paper, each inhibits [this gene product]: Creb3l1, Creb3l2, Creb3l3, Creb3l4 [Wang]; Eif4ebp1 [KEGG]
- A0A0G2JSI8 induces transcription of [this gene product] [ExTRI, HTRIdb; PMID 11161315, 15350180, 16344550, 16492776, 18031230, 18819102, 9822653, 20610535]
- A6HC66 induces transcription of [this gene product] [ExTRI, ReMap, RegNetwork, TRED, DoRothEA confidence B; PMID 12542982, 15184875, 15342390, 15907483, 17452336, 19489936, 20547241]
- A6IUK8 induces transcription of [this gene product] [ExTRI, HTRIdb; PMID 10435630, 10648616, 11172610, 21245298]
- Yy1 represses transcription of [this gene product] [ARACNe-GTEx, HOCOMOCO, JASPAR, TRRUST, DoRothEA confidence A; PMID 21852380, 9238849]
- A6KCI3 induces transcription of [this gene product] [ExTRI, NTNU.Curated, ReMap, DoRothEA confidence D; PMID 11709699]
- Egr1 induces transcription of [this gene product] [ExTRI, NTNU.Curated, PAZAR, Pavlidis2021, DoRothEA confidence D; PMID 15225550]
- Ep300 induces transcription of [this gene product] [TRRUST; PMID 9651310]
- Foxp3 regulates transcription of [this gene product] [HTRIdb; PMID 20554955]
- Myc (Myc proto-oncogene protein) induces transcription of [this gene product] [TRRUST, DoRothEA confidence D; PMID 12776737]
- Transcription factors without a cited paper, each regulates transcription of [this gene product]: Spi1 [TFe, DoRothEA confidence A]
- Binding partners, no direction known: A0A0G2K2H2 [HINT, Lit-BM-17; PMID 10764767, 33961781, 15743834, 25241761]; A0A8I5ZW83 [BioGRID, HINT, HPRD; PMID 21539536, 10666450, 17908689]; A0A8I5ZWH2 [HPRD, SPIKE; PMID 11897665, 16713569]; A0A8I6A1T4 [CA1, Cui2007, Wang; PMID 15059963]; A0A8I6AKC1 [HPRD, SPIKE; PMID 11864910]; A0A8I6APA0 [HINT, HPRD, IntAct, Lit-BM-17, NetPath, SPIKE, Wang; PMID 11003650, 11113179, 12163591, 12482968, 14722092, 8616895, 9445475, 11971985, 15615775, 16860316, 9192892, 11773079, 16713569]; A0A8I6APH7 [HPRD, KEGG; PMID 10202154]; A0A8I6G5V3 [BioGRID, HPRD; PMID 22349818, 9809062]; A0A8I6GGY6 [CancerCellMap, HPRD, NetPath, Wang; PMID 10722728]; A6HBN7 [HINT, HPRD, Lit-BM-17; PMID 11076796, 11713256, 15449938]; A6HC66 [BioGRID, HINT, HPRD, IntAct, Lit-BM-17, SPIKE, Wang; PMID 16579968, 10202154, 11983697, 15154850, 17382325, 19880525, 21602890, 8917528, 9887100, 11959977, 16543236, 15615775, 18426857, 22219185]; A6HIE5 [HINT, HPRD; PMID 11585930, 15269212]; A6HJ62 [CA1, Cui2007, SPIKE, Wang; PMID 9037008, 9773981, 17145710]; A6HJD2 [BioGRID, HINT, HPRD, SPIKE; PMID 9443979, 10655477, 9926942, 16713569]; A6IUK8 [BioGRID, HINT, HPRD, MPPI; PMID 11279015, 10648616]; A6IW61 [Lit-BM-17, SPIKE; PMID 14597638, 25241761, 17145710]; A6J2E5 [BioGRID, HPRD; PMID 13678586]; A6J8V5 [HPRD, SPIKE; PMID 10497212, 16713569]; A6JIQ4 [CA1, Cui2007, HPRD, Lit-BM-17, Wang; PMID 9388250, 12622724]; A6JX14 [BioGRID, HPRD; PMID 11423988]; A6JXQ0 [DIP, HINT, HPRD, Wang; PMID 19060202, 9625762]; A6K6Z2 [HINT, Lit-BM-17; PMID 15126506, 22474372, 25609649]; A6K9B6 [HINT, HPRD, NetPath, SPIKE, Wang; PMID 10075717, 32238831]; A6KCI3 [BioGRID, HPRD; PMID 20730097, 8663317]; A6KI36 [HINT, HPRD, Lit-BM-17, SPIKE; PMID 10567404, 10866662, 11158331, 12482968, 17145710]; Aire [HINT, HPRD, Lit-BM-17; PMID 10748110, 12929931]; Apc [SPIKE; PMID 20936779]; Atf2 [HINT, InnateDB, KEGG, SPIKE; PMID 9659924, 9786917, 17296604]; Cebpb [HPRD, Wang; PMID 12857754]; Cited1 [CancerCellMap, HPRD, NetPath, Wang; PMID 10722728]
- Binding partners, no direction known: [this gene product] [HINT, HPRD, NetPath; PMID 11046145, 11259575, 11463834, 16154077, 19805293, 22136404, 22464331, 24616510, 27056325, 27190605, 27302953, 27682507, 28410781, 28630323, 28892380, 29155580, 29169673, 30258543, 30893604, 33872011, 34962793, 35064087, 38664416, 11773079, 15691881, 9679056]; Ctbp1 [Cui2007, HPRD, Wang; PMID 15834423]; Daxx [HINT, HPRD, Lit-BM-17, SPIKE; PMID 11799127, 16287980, 17145710]; E2f5 [HPRD, Wang; PMID 10783242]; Egr1 [HPRD, Lit-BM-17; PMID 9806899]; Ep300 [Cui2007, HINT, HPRD, Wang; PMID 25314079, 35914814, 9267036]; Epas1 [KEGG, SPIKE, Wang; PMID 8917528]; Ets1 [BioGRID, HINT, HPRD; PMID 7774816, 15572696, 9528793]; Ets2 [HINT, HPRD; PMID 14722092, 15572696, 10358095]; Ewsr1 [BioGRID, HINT, HPRD, SPIKE; PMID 12459554, 32238831, 16713569]; F7F4Z2 [BioGRID, HPRD; PMID 10801418, 16969114]; F7FAC1 [HPRD, Wang; PMID 14660657]; Fos [BioGRID, HINT, Lit-BM-17; PMID 10487758, 11782371, 16055710]; Foxm1 [HPRD, InnateDB, SPIKE; PMID 15024056]; Gtf2b [HINT, HPRD, SPIKE; PMID 10196247, 11782371, 11864601, 7913207]; H4c2; Hist1h4m; H4c16 [DIP, HINT, IntAct; PMID 24361270, 10097092, 11163245, 12566391, 12665567, 14720327, 15005629, 18400184, 28680062, 32238831, 37460559]; Hmga1 [BioGRID, HINT, HPRD, Lit-BM-17; PMID 9809067, 10428834, 10428837]; Hnf1b [HPRD, SPIKE; PMID 15509593]; Hnf4a [BioGRID, Cui2007, HINT, HPRD, SPIKE, Wang; PMID 10085149, 10882110, 18552123, 9434765, 16713569]; Hoxb7 [HINT, HPRD; PMID 10435624, 11585930]; Ikbkg [HPRD, InnateDB, Lit-BM-17, SPIKE; PMID 14597638, 17145710]; Irf5 [DIP, HINT, IntAct, Lit-BM-17; PMID 18836453, 20935208]; Irf7 [HPRD, InnateDB; PMID 12604599]; Kat2a [HPRD, Wang; PMID 9742083]; Kmt2a [HINT, HPRD, Lit-BM-17, SPIKE; PMID 11259575, 12205094, 16799563, 17707401, 23651431]; Lef1 [KEGG, Wang]; Maml1 [HPRD, Wang; PMID 12050117]; Maml2 [HPRD, Wang; PMID 15961999]; Map3k5 [SPIKE; PMID 20936779]; Mecom [HPRD, SPIKE; PMID 11568182, 16713569]
- Binding partners, no direction known: Med25 [HPRD, Lit-BM-17; PMID 17641689]; Nap1l1 [HPRD, Lit-BM-17, SPIKE; PMID 11940655, 17145710]; Nfia [HPRD, SPIKE; PMID 10085123]; Nr3c1 [BioGRID, HINT, HPRD, SPIKE, Wang; PMID 25511704, 20018896, 9649342, 16713569]; Nup98 [HINT, HPRD; PMID 16651408, 9858599]; Ptma [HPRD, SPIKE; PMID 11897665, 16713569]; Rbbp4 [HPRD, Lit-BM-17, SPIKE; PMID 10866654, 16713569]; Sertad1 [HINT, HPRD, Lit-BM-17; PMID 12736710, 16098148]; Snd1 [HPRD, NetPath, Wang; PMID 15695802]; Snip1 [CancerCellMap, HPRD, NetPath, SPIKE, Wang; PMID 10887155]; Sox9 [HPRD, SPIKE; PMID 12732631]; Sp1 [BioGRID, Wang; PMID 25294805]; Src [BioGRID, Cui2007, SPIKE, Wang; PMID 22364282, 16713569]; Srebf2 [HINT, HPRD, Lit-BM-17, SPIKE; PMID 16799563, 8918891, 25368385, 16713569]; Stat5b [SPIKE, Wang; PMID 17145710]; Tcf3 [BioGRID, HINT, HPRD, Lit-BM-17, Wang; PMID 22387215, 12435739, 15507449, 22207202, 32098872]; Tp53bp1 [CA1, Cui2007, Wang; PMID 9215639]; Ube2i [BioGRID, HINT; PMID 22227369, 23395904, 28630323, 28680062]; Wt1 [HPRD, SPIKE; PMID 11278547, 16713569]; Xrcc6 [HINT, Lit-BM-17; PMID 15023334, 9488450]

Target: Crebbp
Identifier: F1M9G7